Organism: Acinetobacter higginsii. Proteins placed by automatic annotation (unreviewed entries).

Member: 3-deoxy-8-phosphooctulonate synthase (EC 2.5.1.55). Genes: kdsA (F902_02633, N9RJR8)
  D-arabinose 5-phosphate + phosphoenolpyruvate + H2O = 3-deoxy-alpha-D-manno-2-octulosonate-8-phosphate + phosphate [RHEA:14053]
Member: Kdo2-lipid IVA acyltransferase (EC 2.3.1.241). Genes: lpxL (F902_00217, N9RVR6)
  an alpha-Kdo-(2->4)-alpha-Kdo-(2->6)-lipid IVA + a fatty acyl-[ACP] = an alpha-Kdo-(2->4)-alpha-Kdo-(2->6)-(acyl)-lipid IVA + holo-[ACP] [RHEA:69396]

Pathway: lipopolysaccharide biosynthesis (bacterial outer membrane biogenesis) in Acinetobacter higginsii.
